RNA biosynthesis > RNA polymerase II-dependent transcription > transcription co-activation > TAF module shared with SAGA/TFIId complexes
Miscanthus sinensis, MapMan bin assignment (PLAZA 5.0)

Identifier: 15.3.4.1
Parent bin: RNA biosynthesis > RNA polymerase II-dependent transcription > transcription co-activation
Child terms with annotated genes: RNA biosynthesis > RNA polymerase II-dependent transcription > transcription co-activation > TAF module shared with SAGA/TFIId complexes > component TAF5 (2); RNA biosynthesis > RNA polymerase II-dependent transcription > transcription co-activation > TAF module shared with SAGA/TFIId complexes > component TAF6 (8); RNA biosynthesis > RNA polymerase II-dependent transcription > transcription co-activation > TAF module shared with SAGA/TFIId complexes > component TAF9 (3); RNA biosynthesis > RNA polymerase II-dependent transcription > transcription co-activation > TAF module shared with SAGA/TFIId complexes > component TAF10 (4); RNA biosynthesis > RNA polymerase II-dependent transcription > transcription co-activation > TAF module shared with SAGA/TFIId complexes > component TAF12 (4)

RNA biosynthesis > RNA polymerase II-dependent transcription > transcription co-activation > TAF module shared with SAGA/TFIId complexes > component TAF5 (2):
- Misin18G206900
- Misin19G200200

RNA biosynthesis > RNA polymerase II-dependent transcription > transcription co-activation > TAF module shared with SAGA/TFIId complexes > component TAF6 (8):
- Misin02G048000
- Misin02G059300
- Misin02G230700
- Misin04G144400
- Misin07G183400
- Misin10G083000
- Misin15G191200
- Misin18G072800

RNA biosynthesis > RNA polymerase II-dependent transcription > transcription co-activation > TAF module shared with SAGA/TFIId complexes > component TAF9 (3):
Misin01G323600, Misin02G312400, Misin04G350500

RNA biosynthesis > RNA polymerase II-dependent transcription > transcription co-activation > TAF module shared with SAGA/TFIId complexes > component TAF10 (4):
- MisinT357800
- Misin03G156600
- Misin04G194000
- Misin01G328800

RNA biosynthesis > RNA polymerase II-dependent transcription > transcription co-activation > TAF module shared with SAGA/TFIId complexes > component TAF12 (4):
Misin06G328500, Misin06G322300, Misin05G339800, Misin05G331400
